Organism: Mesorhizobium sangaii. Proteins placed by automatic annotation (unreviewed entries).

Sub-pathway: L-leucine from 3-methyl-2-oxobutanoate
Step 1 of 4: 2-isopropylmalate synthase (EC 2.3.3.13). Genes: leuA (HNQ71_004513, A0A841PTY9)
  3-methyl-2-oxobutanoate + acetyl-CoA + H2O = (2S)-2-isopropylmalate + CoA + H(+) [RHEA:21524]
Step 2 of 4: 3-isopropylmalate dehydratase (EC 4.2.1.33). Genes: leuD (HNQ71_002309, A0A841P2U9), leuC (HNQ71_002216, A0A841P7P5)
  (2R,3S)-3-isopropylmalate = (2S)-2-isopropylmalate [RHEA:32287]
Step 3 of 4: 3-isopropylmalate dehydrogenase (EC 1.1.1.85). Genes: leuB (HNQ71_002304, A0A841PHX6)
  (2R,3S)-3-isopropylmalate + NAD(+) = 4-methyl-2-oxopentanoate + CO2 + NADH [RHEA:32271]
Step 4 of 4: branched-chain-amino-acid transaminase (EC 2.6.1.42). Genes: ilvE (HNQ71_004413, A0A841PTM9)
  L-valine + 2-oxoglutarate = 3-methyl-2-oxobutanoate + L-glutamate [RHEA:24813]
  L-isoleucine + 2-oxoglutarate = (S)-3-methyl-2-oxopentanoate + L-glutamate [RHEA:24801]
  L-leucine + 2-oxoglutarate = 4-methyl-2-oxopentanoate + L-glutamate [RHEA:18321]

Pathway: L-leucine biosynthesis (amino-acid biosynthesis) in Mesorhizobium sangaii.
